MapMan bin: Protein biosynthesis > ribosome biogenesis > large ribosomal subunit (LSU) > LSU proteome > component RPL12
Species: Durio zibethinus
Database: MapMan bin assignment (PLAZA 5.0)
Identifier: 17.1.2.1.12
Parent bin: Protein biosynthesis > ribosome biogenesis > large ribosomal subunit (LSU) > LSU proteome

Genes assigned to this bin (6):
Duzib093G0906, Duzib106G1954, Duzib128G1315, Duzib150G0328, Duzib168G1348, Duzib170G0303
